RNA biosynthesis > transcriptional regulation > transcription factor (SBP)
Populus trichocarpa, MapMan bin assignment (PLAZA 5.0)

Identifier: 15.5.18
Parent bin: RNA biosynthesis > transcriptional regulation

Genes assigned to this bin (28):
- LOC18095562 (squamosa promoter-binding-like protein 4)
- LOC18102627 (squamosa promoter-binding-like protein 1)
- LOC18103048 (squamosa promoter-binding-like protein 3)
- LOC18105161 (squamosa promoter-binding-like protein 8)
- LOC18105162 (squamosa promoter-binding-like protein 7)
- LOC18105770 (squamosa promoter-binding-like protein 18)
- LOC18107887 (squamosa promoter-binding-like protein 12)
- LOC7453941 (squamosa promoter-binding-like protein 8)
- LOC7453942 (squamosa promoter-binding-like protein 7)
- LOC7454733 (squamosa promoter-binding-like protein 13A)
- LOC7455396 (squamosa promoter-binding-like protein 1)
- LOC7456784 (squamosa promoter-binding-like protein 3)
- LOC7460558 (squamosa promoter-binding-like protein 16)
- LOC7460811 (squamosa promoter-binding-like protein 4)
- LOC7468942 (squamosa promoter-binding-like protein 9)
- LOC7469559 (squamosa promoter-binding protein 1)
- LOC7471071 (squamosa promoter-binding-like protein 6)
- LOC7471075 (squamosa promoter-binding-like protein 1)
- LOC7473261 (squamosa promoter-binding-like protein 7)
- LOC7474540 (squamosa promoter-binding-like protein 14)
- LOC7475943 (squamosa promoter-binding-like protein 7)
- LOC7481212 (squamosa promoter-binding-like protein 16)
- LOC7481229 (squamosa promoter-binding-like protein 2)
- LOC7481436 (squamosa promoter-binding-like protein 1)
- LOC7482783 (squamosa promoter-binding-like protein 2)
- LOC7485670 (squamosa promoter-binding-like protein 14)
- LOC7485874 (squamosa promoter-binding-like protein 6)
- Potri.012G100700
